Organism: Roseinatronobacter monicus. Proteins placed by automatic annotation (unreviewed entries).

Sub-pathway: pyridoxal 5'-phosphate from pyridoxine 5'-phosphate
Step 1 of 1: pyridoxal 5'-phosphate synthase (EC 1.4.3.5). Genes: pdxH (BD293_1181, A0A543KC11)
  pyridoxine 5'-phosphate + O2 = pyridoxal 5'-phosphate + H2O2 [RHEA:15149]
  pyridoxamine 5'-phosphate + O2 + H2O = pyridoxal 5'-phosphate + H2O2 + NH4(+) [RHEA:15817]

Pathway: pyridoxal 5'-phosphate salvage (cofactor metabolism) in Roseinatronobacter monicus.
